AMP biosynthesis via de novo pathway in Ornithinibacillus caprae

Class: Purine metabolism. Proteins placed by automatic annotation (unreviewed entries).

Sub-pathway: AMP from IMP
Step 1 of 2: adenylosuccinate synthase (EC 6.3.4.4). Genes: purA (GMD78_07100, A0A6N8FF27)
  IMP + L-aspartate + GTP = N(6)-(1,2-dicarboxyethyl)-AMP + GDP + phosphate + 2 H(+) [RHEA:15753]
Step 2 of 2: adenylosuccinate lyase (EC 4.3.2.2). Genes: purB (GMD78_08595, A0A6N8FM97)
  N(6)-(1,2-dicarboxyethyl)-AMP = fumarate + AMP [RHEA:16853]
  (2S)-2-[5-amino-1-(5-phospho-beta-D-ribosyl)imidazole-4-carboxamido]succinate = 5-amino-1-(5-phospho-beta-D-ribosyl)imidazole-4-carboxamide + fumarate [RHEA:23920]
